MapMan bin: RNA biosynthesis > RNA polymerase II-dependent transcription > RNA polymerase-II phosphorylation/dephosphorylation > CTDK-I protein kinase complex > T-class cyclin regulatory component
Species: Ananas comosus
Database: MapMan bin assignment (PLAZA 5.0)
Identifier: 15.3.2.1.2
Parent bin: RNA biosynthesis > RNA polymerase II-dependent transcription > RNA polymerase-II phosphorylation/dephosphorylation > CTDK-I protein kinase complex

Genes assigned to this bin (1):
- LOC109711432 (cyclin-T1-4-like)
